L-phenylalanine degradation in Intrasporangium oryzae NRRL B-24470

Class: Amino-acid degradation. Proteins placed by automatic annotation (unreviewed entries).

Other members. Genes: N865_12130 (W9G822)
